Organism: Amborella trichopoda
Source: MapMan bin assignment (PLAZA 5.0)

Genes assigned to this bin (1):
- ATR0598G067

MapMan bin: RNA processing > RNA surveillance > exosome complex > associated co-factor activities > Nuclear Exosome Targeting (NEXT) activation complex > component ZCCHC8
Identifier: 16.4.1.2.3.3
Parent bin: RNA processing > RNA surveillance > exosome complex > associated co-factor activities > Nuclear Exosome Targeting (NEXT) activation complex
